# Cell cycle organisation > organelle division > plastid division > FtsZ prokaryotic-tubulin filaments

Organism: Chara braunii
Source: MapMan bin assignment (PLAZA 5.0)

Cell cycle organisation > organelle division > plastid division > FtsZ prokaryotic-tubulin filaments > component FtsZ1 (1):
CBR_g22446

Identifier: 13.6.1.1
Parent bin: Cell cycle organisation > organelle division > plastid division
Child terms with annotated genes: Cell cycle organisation > organelle division > plastid division > FtsZ prokaryotic-tubulin filaments > component FtsZ1 (1)
